One subsystem of EMBL GEMs Microbulbifer agarilyticus GP101, a genome-scale metabolic model of Microbulbifer agarilyticus GP101: 12 reactions and 11 genes.
The model file names no subsystems; reactions are grouped by the subsystem or pathway that their identifiers have in BiGG, VMH, KEGG or MetaCyc, so a group may be only a fragment of its pathway.

1. Glucose 6-phosphate dehydrogenase, EC 1.1.1.49
   D-Glucose 6-phosphate + NADP+ <-> 6-phospho-D-glucono-1,5-lactone + H+ + NADPH  (cytosol)
   Genes: WP_077401365.1

2. 6-phosphogluconolactonase, EC 3.1.1.31
   6-phospho-D-glucono-1,5-lactone + H2O -> 6-Phospho-D-gluconate + H+  (cytosol)
   Genes: WP_077401368.1

3. 6-phosphogluconate dehydratase, EC 4.2.1.12
   6-Phospho-D-gluconate -> 2-Dehydro-3-deoxy-D-gluconate 6-phosphate + H2O  (cytosol)
   Genes: WP_077401362.1

4. 2-dehydro-3-deoxy-phosphogluconate aldolase, EC 4.1.2.55
   2-Dehydro-3-deoxy-D-gluconate 6-phosphate -> Glyceraldehyde 3-phosphate + Pyruvate  (cytosol)
   Genes: WP_077401371.1

5. Transaldolase, EC 2.2.1.2
   Glyceraldehyde 3-phosphate + Sedoheptulose 7-phosphate <-> D-Erythrose 4-phosphate + D-Fructose 6-phosphate  (cytosol)
   Genes: WP_077399431.1 or WP_077401208.1

6. Transketolase, EC 2.2.1.1
   D-Erythrose 4-phosphate + D-Xylulose 5-phosphate <-> D-Fructose 6-phosphate + Glyceraldehyde 3-phosphate  (cytosol)
   Genes: WP_077407270.1

7. Transketolase, EC 2.2.1.1
   Alpha-D-Ribose 5-phosphate + D-Xylulose 5-phosphate <-> Glyceraldehyde 3-phosphate + Sedoheptulose 7-phosphate  (cytosol)
   Genes: WP_077407270.1

8. Phosphogluconate dehydrogenase, EC 1.1.1.44
   6-Phospho-D-gluconate + NADP+ -> CO2 + NADPH + D-Ribulose 5-phosphate  (cytosol)
   Genes: WP_077404435.1

9. Ribulose 5-phosphate 3-epimerase, EC 5.1.3.1
   D-Ribulose 5-phosphate <-> D-Xylulose 5-phosphate  (cytosol)
   Genes: WP_077400106.1

10. Ribose-5-phosphate isomerase, EC 5.3.1.6
   Alpha-D-Ribose 5-phosphate <-> D-Ribulose 5-phosphate  (cytosol)
   Genes: WP_077400233.1

11. Glucose 6 phosphate isomerase, EC 5.3.1.9
   D-Glucose 6-phosphate <-> Beta D glucose 6 phosphate  (cytosol)
   Genes: WP_077405652.1

12. Beta-D-Glucose-6-phosphate NADP+ 1-oxoreductase, EC 1.1.1.49
   NADP+ + Beta D glucose 6 phosphate -> 6-phospho-D-glucono-1,5-lactone + H+ + NADPH  (cytosol)
   Genes: WP_077401365.1

Subsystem: Pentose phosphate pathway